A KEGG organism pathway
Organism: Thermococcus gorgonarius (Prokaryotes > Archaea > Methanobacteriota > Thermococcus)
Genes are placed on KEGG's reference pathway by orthology. The organism may not use every step.

[Reactions]
- D-Ribose 5-phosphate + D-Glyceraldehyde 3-phosphate + L-Glutamine => Pyridoxal phosphate. D-Ribose 5-phosphate + D-Glyceraldehyde 3-phosphate + L-Glutamine <=> Pyridoxal phosphate + L-Glutamate + 3 H2O + Orthophosphate (R10089, EC 4.3.3.6). Catalysed by pyridoxal 5'-phosphate synthase pdxS subunit: A3K92_06620; pyridoxal 5'-phosphate synthase pdxT subunit: A3K92_06625.
- O-Phospho-4-hydroxy-L-threonine => 4-Hydroxy-L-threonine. O-Phospho-4-hydroxy-L-threonine + H2O <=> 4-Hydroxy-L-threonine + Orthophosphate (R05086, EC 4.2.3.1). Catalysed by threonine synthase: A3K92_01355, A3K92_00245, A3K92_02780.

Name of this pathway: Vitamin B6 metabolism - Thermococcus gorgonarius
KEGG pathway tgg00750
Class: Metabolism > Metabolism of cofactors and vitamins

[Modules complete in this genome]
- Pyridoxal phosphate biosynthesis, R5P + glyceraldehyde-3P + glutamine => pyridoxal-P (M00916)
